MapMan bin: Amino acid metabolism > biosynthesis > glutamate family > glutamate-derived amino acids > arginine > carbamoyl phosphate synthetase heterodimer > large subunit
Species: Davidia involucrata
Database: MapMan bin assignment (PLAZA 5.0)
Identifier: 4.1.1.1.2.1.1
Parent bin: Amino acid metabolism > biosynthesis > glutamate family > glutamate-derived amino acids > arginine > carbamoyl phosphate synthetase heterodimer

Genes assigned to this bin (1):
- Dinv32798
